A KEGG organism pathway
Organism: Mycolicibacterium farcinogenes (Prokaryotes > Bacteria > Actinomycetota > Mycolicibacterium)
Derived from the reference map by orthology, which does not show that the pathway is active here.

[Reaction sequence 1 (genes listed for only part of it)]
1) Catechol => cis,cis-Muconate. Catechol + Oxygen <=> cis,cis-Muconate (R00817, EC 1.13.11.1). Catalysed by catechol 1,2-dioxygenase: catA (K6L26_22865).
2) cis,cis-Muconate <=> (S)-5-Oxo-2,5-dihydrofuran-2-acetate. Reaction R06989. No gene is listed for this step.
3) (S)-5-Oxo-2,5-dihydrofuran-2-acetate <=> 2-Oxo-2,3-dihydrofuran-5-acetate (R06990, EC 5.3.3.4). Catalysed by muconolactone D-isomerase: catC (K6L26_22860).
4) 2-Oxo-2,3-dihydrofuran-5-acetate => 3-Oxoadipate. 2-Oxo-2,3-dihydrofuran-5-acetate + H2O <=> 3-Oxoadipate (R02991, EC 3.1.1.24). Catalysed by 3-oxoadipate enol-lactonase: pcaD (K6L26_22910).

[Further reactions]
- 2-Hydroxycyclohexane-1-carbonyl-CoA => 2-Oxocyclohexane-1-carbonyl-CoA. 2-Hydroxycyclohexane-1-carbonyl-CoA + NAD+ <=> 2-Oxocyclohexane-1-carbonyl-CoA + NADH + H+ (R05582, EC 1.1.1.-). Catalysed by 2-hydroxycyclohexanecarboxyl-CoA dehydrogenase: K6L26_02340, K6L26_07995, K6L26_11275, K6L26_21275, K6L26_30135.
- Cyclohexane-1-carboxylate => trans-4-Hydroxycyclohexanecarboxylate. Cyclohexane-1-carboxylate + 2 Reduced ferredoxin + Oxygen + 2 H+ <=> trans-4-Hydroxycyclohexanecarboxylate + 2 Oxidized ferredoxin + H2O (R13327, EC 1.14.15.40). Catalysed by 3-phenylpropionate/trans-cinnamate dioxygenase ferredoxin reductase component: K6L26_13790, K6L26_15515; ferredoxin, 2Fe-2S: K6L26_13800.
- 2-Hydroxy-2,4-pentadienoate => 4-Hydroxy-2-oxopentanoate. 2-Hydroxy-2,4-pentadienoate + H2O <=> 4-Hydroxy-2-oxopentanoate (R02601, EC 4.2.1.80). Catalysed by 2-keto-4-pentenoate hydratase: K6L26_05665.
- 4-Hydroxy-2-oxopentanoate => Acetaldehyde + Pyruvate. Acetaldehyde + Pyruvate <=> 4-Hydroxy-2-oxopentanoate (R00750, EC 4.1.3.39). Catalysed by 4-hydroxy 2-oxovalerate aldolase: dmpG (K6L26_05675).
- Acetaldehyde <=> Acetyl-CoA. Acetaldehyde + CoA + NAD+ <=> Acetyl-CoA + NADH + H+ (R00228, EC 1.2.1.10). Catalysed by acetaldehyde dehydrogenase: K6L26_05670.
- 3-Oxoadipyl-CoA => Succinyl-CoA + Acetyl-CoA. Succinyl-CoA + Acetyl-CoA <=> CoA + 3-Oxoadipyl-CoA (R00829, EC 2.3.1.16). Catalysed by acetyl-CoA acyltransferase: K6L26_05520, K6L26_05605, K6L26_08645, K6L26_09205, K6L26_11030, K6L26_18480, K6L26_19805.
- 2-Carboxy-2,5-dihydro-5-oxofuran-2-acetate <=> 2-Oxo-2,3-dihydrofuran-5-acetate. 2-Carboxy-2,5-dihydro-5-oxofuran-2-acetate <=> 2-Oxo-2,3-dihydrofuran-5-acetate + CO2 (R03470, EC 4.1.1.44). Catalysed by 4-carboxymuconolactone decarboxylase: K6L26_02350, K6L26_04635, K6L26_05415, K6L26_06130, K6L26_11005, K6L26_16360, K6L26_16395, K6L26_18755.
- Pimeloyl-CoA => 6-Carboxyhex-2-enoyl-CoA. Pimeloyl-CoA + NAD+ <=> 6-Carboxyhex-2-enoyl-CoA + NADH + H+ (R05311, EC 1.3.1.62). Catalysed by pimeloyl-CoA dehydrogenase large subunit: K6L26_02425; pimeloyl-CoA dehydrogenase small subunit: K6L26_21830.
- 3-Hydroxypimeloyl-CoA => 3-Oxopimeloyl-CoA. 3-Hydroxypimeloyl-CoA + NAD+ <=> 3-Oxopimeloyl-CoA + NADH + H+ (R05305, EC 1.1.1.35). Catalysed by 3-hydroxyacyl-CoA dehydrogenase / enoyl-CoA hydratase / 3-hydroxybutyryl-CoA epimerase: K6L26_06680.
- 3-Oxopimeloyl-CoA => Glutaryl-CoA. 3-Oxopimeloyl-CoA + CoA <=> Glutaryl-CoA + Acetyl-CoA (R05586, EC 2.3.1.16). Catalysed by acetyl-CoA acyltransferase: K6L26_05520, K6L26_05605, K6L26_08645, K6L26_09205, K6L26_11030, K6L26_18480, K6L26_19805.
- Glutaryl-CoA => Crotonoyl-CoA. Glutaryl-CoA + Electron-transferring flavoprotein <=> Crotonoyl-CoA + Reduced electron-transferring flavoprotein + CO2 (R02488, EC 1.3.8.6). Catalysed by glutaryl-CoA dehydrogenase: K6L26_24740.
- Crotonoyl-CoA => (S)-3-Hydroxybutanoyl-CoA. (S)-3-Hydroxybutanoyl-CoA <=> Crotonoyl-CoA + H2O (R03026, EC 4.2.1.17). Catalysed by enoyl-CoA hydratase: K6L26_08780, K6L26_11580, K6L26_17780, K6L26_21115; 3-hydroxyacyl-CoA dehydrogenase / enoyl-CoA hydratase / 3-hydroxybutyryl-CoA epimerase: K6L26_06680.
- (S)-3-Hydroxybutanoyl-CoA => Acetoacetyl-CoA. (S)-3-Hydroxybutanoyl-CoA + NADP+ <=> Acetoacetyl-CoA + NADPH + H+ (R01976, EC 1.1.1.157). Catalysed by 3-hydroxybutyryl-CoA dehydrogenase: K6L26_27045.
- Acetoacetyl-CoA => Acetyl-CoA. 2 Acetyl-CoA <=> CoA + Acetoacetyl-CoA (R00238, EC 2.3.1.16, 2.3.1.9). Catalysed by acetyl-CoA C-acetyltransferase: K6L26_05520, K6L26_05605, K6L26_05805, K6L26_06675, K6L26_07695, K6L26_08800, K6L26_10525, K6L26_10835, K6L26_13765, K6L26_15500, K6L26_21675, K6L26_21750, K6L26_22915, K6L26_29900; acetyl-CoA acyltransferase: K6L26_05520, K6L26_05605, K6L26_08645, K6L26_09205, K6L26_11030, K6L26_18480, K6L26_19805.
- Benzoate => (1R,6S)-1,6-Dihydroxycyclohexa-2,4-diene-1-carboxylate. Benzoate + NADH + H+ + Oxygen <=> (1R,6S)-1,6-Dihydroxycyclohexa-2,4-diene-1-carboxylate + NAD+ (R05621, EC 1.14.12.10). Catalysed by benzoate/toluate 1,2-dioxygenase subunit alpha: benA (K6L26_22880); benzoate/toluate 1,2-dioxygenase subunit beta: benB (K6L26_22885).
- Benzoate => (1R,6S)-1,6-Dihydroxycyclohexa-2,4-diene-1-carboxylate. Benzoate + NADPH + H+ + Oxygen <=> (1R,6S)-1,6-Dihydroxycyclohexa-2,4-diene-1-carboxylate + NADP+ (R05622, EC 1.14.12.10). Catalysed by benzoate/toluate 1,2-dioxygenase subunit alpha: benA; benzoate/toluate 1,2-dioxygenase subunit beta: benB.

[Compounds on the reference map, across all species]
Pyruvate; Acetyl-CoA; Oxaloacetate; Acetaldehyde; Catechol; Succinyl-CoA; Phenol; 4-Hydroxybenzoate; Benzoate; 2,3-Dihydroxybenzoate; 3,4-Dihydroxybenzoate; Acetoacetyl-CoA; Benzoyl-CoA; Glutaryl-CoA; Hydroquinone; 3-Hydroxybenzoate; 2-Hydroxy-2,4-pentadienoate; 2,5-Dihydroxybenzoate; 2-Hydroxymuconate semialdehyde; 3-Oxoadipate; Crotonoyl-CoA; Pimeloyl-CoA; (S)-3-Hydroxybutanoyl-CoA; 3-Carboxy-cis,cis-muconate; 2-Carboxy-2,5-dihydro-5-oxofuran-2-acetate; Benzene; Resorcinol; 2-Maleylacetate; 3-Oxoadipyl-CoA; Glutaconyl-1-CoA; cis,cis-Muconate; 2-Hydroxymuconate; 4-Methoxybenzoate; Benzene-1,2,4-triol; 4-Hydroxybenzoyl-CoA; gamma-Oxalocrotonate; 2-Oxo-2,3-dihydrofuran-5-acetate; 4-Hydroxy-2-oxopentanoate; 2-Pyrone-4,6-dicarboxylate; 3-Hydroxy-cis,cis-muconate; 4-Oxocyclohexanecarboxylate; cis-1,2-Dihydrobenzene-1,2-diol; 4-Carboxy-4-hydroxy-2-oxoadipate; (1E,3E)-4-Hydroxybuta-1,3-diene-1,2,4-tricarboxylate; trans-4-Hydroxycyclohexanecarboxylate; (1E)-4-Oxobut-1-ene-1,2,4-tricarboxylate; 3-Carboxy-2-hydroxymuconate semialdehyde; 4-Carboxy-2-hydroxymuconate semialdehyde; 3-Carboxy-2,5-dihydro-5-oxofuran-2-acetate; 2-Hydroxy-2-hydropyrone-4,6-dicarboxylate; Parapyruvate; 4-Methylene-2-oxoglutarate; (1R,6S)-1,6-Dihydroxycyclohexa-2,4-diene-1-carboxylate; Cyclohexa-1,5-diene-1-carbonyl-CoA; 2-Aminobenzenesulfonate; 3-Sulfocatechol; 3-Hydroxypimeloyl-CoA; 3-Oxopimeloyl-CoA; 6-Carboxyhex-2-enoyl-CoA; 6-Hydroxycyclohex-1-ene-1-carbonyl-CoA; Cyclohexa-2,5-diene-1-carbonyl-CoA; Cyclohexa-1,4-diene-1-carbonyl-CoA; Cyclohex-1-ene-1-carbonyl-CoA; 2-Hydroxycyclohexane-1-carbonyl-CoA; 2-Oxocyclohexane-1-carbonyl-CoA; 6-Oxocyclohex-1-ene-1-carbonyl-CoA; Cyclohexane-1-carboxylate; Cyclohexane-1-carbonyl-CoA; 5-Carboxy-2-pentenoyl-CoA; (S)-5-Oxo-2,5-dihydrofuran-2-acetate; 3,4-Didehydroadipyl-CoA; 3,4-Didehydroadipyl-CoA semialdehyde; 2,3-Epoxy-2,3-dihydrobenzoyl-CoA; 2,6-Dihydroxybenzoate; cis-4-Hydroxycyclohexane-1-carboxylate; 4-Oxocyclohex-2-ene-1-carboxylate; 4-Oxocyclohex-2,5-dienecarboxylate

This pathway is Benzoate degradation - Mycolicibacterium farcinogenes.
KEGG pathway mfg00362
Class: Metabolism > Xenobiotics biodegradation and metabolism

[Related pathways]
- Glycolysis / Gluconeogenesis; Citrate cycle (TCA cycle); Tyrosine metabolism; Phenylalanine metabolism; Chlorocyclohexane and chlorobenzene degradation; Aminobenzoate degradation; Folate biosynthesis
